# Teichoic acid biosynthesis - Vagococcus penaei
KEGG pathway vpi00552
Organism: Vagococcus penaei (Prokaryotes > Bacteria > Bacilli > Vagococcus)
Derived from the reference map by orthology, which does not show that the pathway is active here.
Class: Metabolism > Glycan biosynthesis and metabolism

Reactions
- di-trans,poly-cis-Undecaprenyl diphosphate => di-trans,poly-cis-Undecaprenyl phosphate. di-trans,poly-cis-Undecaprenyl diphosphate + H2O <=> di-trans,poly-cis-Undecaprenyl phosphate + Orthophosphate (R05627, EC 3.6.1.27). Catalysed by undecaprenyl-diphosphatase: BW732_02590; undecaprenyl-diphosphatase: BW732_06745.
- D-Alanine + (DAG)1 (Glc)2 (GlcNAc)1 (Gro)2 (*)1 (P)2 => (Ala)1 (DAG)1 (Glc)2 (GlcNAc)1 (Gro)2 (*)1 (P)2. ATP + D-Alanine + G13185 <=> AMP + Diphosphate + G13186 (R12812, EC 6.1.1.13). Catalysed by D-alanine--poly(phosphoribitol) ligase subunit 1: BW732_01775; membrane protein involved in D-alanine export: BW732_01770; D-alanine transfer protein: BW732_01760; D-alanine--poly(phosphoribitol) ligase subunit 2: BW732_01765.
- D-Alanine + (DAG)1 (Gal)2 (Glc)1 (Gro)2 (*)1 (P)2 => (Ala)1 (DAG)1 (Gal)2 (Glc)1 (Gro)2 (*)1 (P)2. ATP + D-Alanine + G13192 <=> AMP + Diphosphate + G13193 (R12904, EC 6.1.1.13). Catalysed by D-alanine--poly(phosphoribitol) ligase subunit 1: BW732_01775; membrane protein involved in D-alanine export: BW732_01770; D-alanine transfer protein: BW732_01760; D-alanine--poly(phosphoribitol) ligase subunit 2: BW732_01765.
- UDP-N-acetyl-D-glucosamine + di-trans,poly-cis-Undecaprenyl phosphate => N-Acetyl-alpha-D-glucosaminyl-diphospho-ditrans,octacis-undecaprenol. UDP-N-acetyl-D-glucosamine + di-trans,poly-cis-Undecaprenyl phosphate <=> N-Acetyl-alpha-D-glucosaminyl-diphospho-ditrans,octacis-undecaprenol + UMP (R12859, EC 2.7.8.33). Catalysed by UDP-GlcNAc:undecaprenyl-phosphate/decaprenyl-phosphate GlcNAc-1-phosphate transferase: BW732_01955.
- N-Acetyl-alpha-D-glucosaminyl-diphospho-ditrans,octacis-undecaprenol + UDP-N-acetyl-D-mannosamine => N-Acetyl-beta-D-mannosaminyl-(1->4)-N-acetyl-alpha-D-glucosaminyl-diphospho-ditrans,octacis-undecaprenol. UDP-N-acetyl-D-mannosamine + N-Acetyl-alpha-D-glucosaminyl-diphospho-ditrans,octacis-undecaprenol <=> N-Acetyl-beta-D-mannosaminyl-(1->4)-N-acetyl-alpha-D-glucosaminyl-diphospho-ditrans,octacis-undecaprenol + UDP (R06129, EC 2.4.1.187). Catalysed by N-acetylglucosaminyldiphosphoundecaprenol N-acetyl-beta-D-mannosaminyltransferase: BW732_01935.
- N-Acetyl-beta-D-mannosaminyl-(1->4)-N-acetyl-alpha-D-glucosaminyl-diphospho-ditrans,octacis-undecaprenol + CDP-glycerol => 4-O-[(2R)-1-Glycerophospho]-N-acetyl-beta-D-mannosaminyl-(1->4)-N-acetyl-alpha-D-glucosaminyl-diphospho-ditrans,octacis-undecaprenol. CDP-glycerol + N-Acetyl-beta-D-mannosaminyl-(1->4)-N-acetyl-alpha-D-glucosaminyl-diphospho-ditrans,octacis-undecaprenol <=> CMP + 4-O-[(2R)-1-Glycerophospho]-N-acetyl-beta-D-mannosaminyl-(1->4)-N-acetyl-alpha-D-glucosaminyl-diphospho-ditrans,octacis-undecaprenol (R12860, EC 2.7.8.44). Catalysed by teichoic acid glycerol-phosphate primase: BW732_01940.
- CDP-glycerol + 4-O-[(2R)-1-Glycerophospho]-N-acetyl-beta-D-mannosaminyl-(1->4)-N-acetyl-alpha-D-glucosaminyl-diphospho-ditrans,octacis-undecaprenol => PolyGroP-WTA. n CDP-glycerol + 4-O-[(2R)-1-Glycerophospho]-N-acetyl-beta-D-mannosaminyl-(1->4)-N-acetyl-alpha-D-glucosaminyl-diphospho-ditrans,octacis-undecaprenol <=> n CMP + PolyGroP-WTA (R12861, EC 2.7.8.12). Catalysed by CDP-glycerol glycerophosphotransferase: BW732_01920.
- D-Alanine + alpha-Glycosylated WTA => (Ala)1 (Glc)1 (GlcNAc)1 (Gro)2 (ManNAc)1 (*)1 (P)2 (PP-Und)1. ATP + D-Alanine + alpha-Glycosylated WTA <=> AMP + Diphosphate + G13180 (R12863, EC 6.1.1.13). Catalysed by D-alanine--poly(phosphoribitol) ligase subunit 1: BW732_01775; membrane protein involved in D-alanine export: BW732_01770; D-alanine transfer protein: BW732_01760; D-alanine--poly(phosphoribitol) ligase subunit 2: BW732_01765.
- CDP-ribitol + Und-PP-GlcNAc-ManNAc-GroP-RboP => PolyRboP-WTA. n CDP-ribitol + Und-PP-GlcNAc-ManNAc-GroP-RboP <=> n CMP + PolyRboP-WTA (R12865, EC 2.7.8.47). Catalysed by CDP-ribitol ribitolphosphotransferase / teichoic acid ribitol-phosphate polymerase: BW732_01925.
- D-Alanine + beta-Glycosylated WTA => (Ala)1 (Glc)1 (GlcNAc)1 (Gro)1 (ManNAc)1 (Rib-ol)2 (*)1 (P)3 (PP-Und)1. ATP + D-Alanine + beta-Glycosylated WTA <=> AMP + Diphosphate + G13171 (R12867, EC 6.1.1.13). Catalysed by D-alanine--poly(phosphoribitol) ligase subunit 1: BW732_01775; membrane protein involved in D-alanine export: BW732_01770; D-alanine transfer protein: BW732_01760; D-alanine--poly(phosphoribitol) ligase subunit 2: BW732_01765.
- (GlcNAc)1 (Gro)2 (ManNAc)1 (P)2 (PP-Und)1 + CDP-ribitol => (GlcNAc)1 (Gro)2 (ManNAc)1 (Rib-ol)1 (*)1 (P)3 (PP-Und)1. n CDP-ribitol + G13172 <=> n CMP + G13173 (R12869, EC 2.7.8.14). Catalysed by CDP-ribitol ribitolphosphotransferase / teichoic acid ribitol-phosphate polymerase: BW732_01925.
- D-Alanine + alpha-O-GlcNAcylated WTA => (Ala)1 (GlcNAc)2 (Gro)2 (ManNAc)1 (Rib-ol)1 (*)1 (P)3 (PP-Und)1. ATP + D-Alanine + alpha-O-GlcNAcylated WTA <=> AMP + Diphosphate + G13175 (R12871, EC 6.1.1.13). Catalysed by D-alanine--poly(phosphoribitol) ligase subunit 1: BW732_01775; membrane protein involved in D-alanine export: BW732_01770; D-alanine transfer protein: BW732_01760; D-alanine--poly(phosphoribitol) ligase subunit 2: BW732_01765.
- D-Alanine + beta-O-GlcNAcylated WTA => (Ala)1 (GlcNAc)2 (Gro)2 (ManNAc)1 (Rib-ol)1 (*)1 (P)3 (PP-Und)1. ATP + D-Alanine + beta-O-GlcNAcylated WTA <=> AMP + Diphosphate + G13177 (R12873, EC 6.1.1.13). Catalysed by D-alanine--poly(phosphoribitol) ligase subunit 1: BW732_01775; membrane protein involved in D-alanine export: BW732_01770; D-alanine transfer protein: BW732_01760; D-alanine--poly(phosphoribitol) ligase subunit 2: BW732_01765.
- D-Alanine + (GlcNAc)2 (Gro)2 (ManNAc)1 (Rib-ol)1 (*)1 (P)3 (PP-Und)1 => (Ala)1 (GlcNAc)2 (Gro)2 (ManNAc)1 (Rib-ol)1 (*)1 (P)3 (PP-Und)1. ATP + D-Alanine + G13178 <=> AMP + Diphosphate + G13179 (R12875, EC 6.1.1.13). Catalysed by D-alanine--poly(phosphoribitol) ligase subunit 1: BW732_01775; membrane protein involved in D-alanine export: BW732_01770; D-alanine transfer protein: BW732_01760; D-alanine--poly(phosphoribitol) ligase subunit 2: BW732_01765.
- UDP-N-acetyl-alpha-D-glucosamine => UDP-2-acetamido-4-dehydro-2,6-dideoxyglucose. UDP-N-acetyl-alpha-D-glucosamine <=> UDP-2-acetamido-4-dehydro-2,6-dideoxyglucose + H2O (R10266, EC 4.2.1.135). Catalysed by UDP-N-acetylglucosamine 4,6-dehydratase: BW732_01890.
- Phosphatidylglycerol + Glc2-DAG => GroP-Glc2DAG. Phosphatidylglycerol + Glc2-DAG <=> 1,2-Diacyl-sn-glycerol + GroP-Glc2DAG (R12900, EC 2.7.8.20). Catalysed by lipoteichoic acid synthase: BW732_00860.
- Phosphatidylglycerol + GroP-Glc2DAG => Polyglycerolphosphate lipoteichoic acid. n Phosphatidylglycerol + GroP-Glc2DAG <=> n 1,2-Diacyl-sn-glycerol + Polyglycerolphosphate lipoteichoic acid (R12901). Catalysed by lipoteichoic acid synthase: BW732_00860.
- UDP-D-glucose + 1,2-Diacyl-sn-glycerol => alpha-Glc-DAG. UDP-D-glucose + 1,2-Diacyl-sn-glycerol <=> UDP + alpha-Glc-DAG (R12902, EC 2.4.1.337). Catalysed by 1,2-diacylglycerol 3-alpha-glucosyltransferase: BW732_01330.
- UDP-D-galactose + alpha-Glc-DAG => GalGlc-DAG. UDP-D-galactose + alpha-Glc-DAG <=> UDP + GalGlc-DAG (R12903, EC 2.4.1.-). Catalysed by 1,2-diacylglycerol-3-alpha-glucose alpha-1,2-galactosyltransferase: BW732_01335.
- Phosphatidylglycerol + GroP-Gal-Glc-DAG => Polyglycerolphosphate lipoteichoic acid. n Phosphatidylglycerol + GroP-Gal-Glc-DAG <=> n 1,2-Diacyl-sn-glycerol + Polyglycerolphosphate lipoteichoic acid (R12813). Catalysed by lipoteichoic acid synthase: BW732_00860.

Other genes on the map
- BW732_03315: hypothetical protein [K01005; EC 2.7.8.-]
- BW732_00215: hypothetical protein [K01005; EC 2.7.8.-]
- BW732_01950: hypothetical protein [K01005; EC 2.7.8.-]
